One subsystem of 1977869.3 (emmamglass/ProbioticsAndWomensHealth), a genome-scale metabolic model of Vagococcus vulneris: 6 reactions and 5 genes.
The model file names no subsystems; reactions are grouped by the subsystem or pathway that their identifiers have in BiGG, VMH, KEGG or MetaCyc, so a group may be only a fragment of its pathway.
The model names genes by KEGG entries, such as lko:ABN16_08315. These are probably homologs, not this organism's own genes.

- 4-Carboxymuconolactone + H+ -> CO2 + 3-oxoadipate-enol-lactone in the cytosol. 4-Carboxymuconolactone carboxy-lyase (EC 4.1.1.44), encoded by lko:ABN16_08315.
- 3-oxoadipate-enol-lactone + H2O <-> 3-Oxoadipate + H+ in the cytosol. 4-Carboxymethylbut-3-en-4-olide enol-lactonohydrolase (EC 3.1.1.24), encoded by psyt:DSAG12_01232 or aei:AOY20_07205.
- Catechol + O2 -> 2-Hydroxymuconic semialdehyde + H+ in the cytosol. Catechol:oxygen 2,3-oxidoreductase(decyclizing) (EC 1.13.11.2), encoded by vpi:BW732_09100.
- H2O + NAD + 2-Hydroxymuconic semialdehyde <-> 2-Hydroxymuconate + NADH + 2 H+ in the cytosol. 2-Hydroxymuconate semialdehyde:NAD+ 6-oxidoreductase (EC 1.2.1.32, 1.2.1.85), no gene assigned.
- 2-Hydroxymuconate <-> 4-Oxalocrotonate in the cytosol. 4-oxalocrotonate tautomerase (EC 5.3.2.-, 5.3.2.6), encoded by vpi:BW732_03135.
- 3-Sulfocatechol + H2O + O2 -> 2 H+ + Sulfite + 2-Hydroxymuconate in the cytosol. 2,3-dihydroxybenzenesulfonate 2,3-dioxygenase (EC 1.13.11.2), encoded by vpi:BW732_09100.

Genes: vpi:BW732_03135, psyt:DSAG12_01232, aei:AOY20_07205, lko:ABN16_08315, vpi:BW732_09100

Subsystem: Benzoate degradation